Taurine and hypotaurine metabolism - Chanodichthys erythropterus (predatory carp)
KEGG pathway cery00430
Organism: Chanodichthys erythropterus (predatory carp) (Eukaryotes > Animals > Fishes > Cypriniformes)
Projected from a reference pathway through KEGG orthologs, so not all of it need apply to this organism.
Class: Metabolism > Metabolism of other amino acids

## Reactions
L-Cysteine => 3-Sulfino-L-alanine. L-Cysteine + Oxygen <=> 3-Sulfino-L-alanine (R00893, EC 1.13.11.20). Catalysed by cysteine dioxygenase: cdo1 (137026770).
L-Cysteate => Taurine. L-Cysteate <=> Taurine + CO2 (R01682, EC 4.1.1.15). Catalysed by glutamate decarboxylase: gad3 (137003788), gad1b (137010804), gad2 (137013562), gad1a (137035579).
Taurine => 5-L-Glutamyl-taurine. (5-L-Glutamyl)-peptide + Taurine <=> Peptide + 5-L-Glutamyl-taurine (R01687, EC 2.3.2.2). Catalysed by gamma-glutamyltranspeptidase / glutathione hydrolase: 137009523, si:ch73-337l15.2 (137034829); gamma-glutamyltranspeptidase / glutathione hydrolase / leukotriene-C4 hydrolase: ggt1a (137027206), ggt5a (137027209), ggt1b (137028586), ggt5b (137028587), 137031780, 137032251, 137032839.
3-Sulfino-L-alanine => Hypotaurine. 3-Sulfino-L-alanine <=> Hypotaurine + CO2 (R02466, EC 4.1.1.15). Catalysed by glutamate decarboxylase: gad3, gad1b, gad2, gad1a.
Cysteamine => Hypotaurine. Cysteamine + Oxygen <=> Hypotaurine (R02467, EC 1.13.11.19). Catalysed by cysteamine dioxygenase: adob (137006428), adoa (137007719).
